Cellular senescence - Sphaerodactylus townsendi (Townsend's least gecko)
KEGG pathway stow04218
Organism: Sphaerodactylus townsendi (Townsend's least gecko) (Eukaryotes > Animals > Reptiles > Squamata)
The steps and any description are KEGG's general ones. This genome's genes are matched to them by orthology.
Class: Cellular Processes > Cell growth and death

## Interactions and regulation (reference wiring, genes placed by orthology)
  TGFB1 group (TGFB1, TGFB2, TGFB3, 125436846 [TGFB2]) activates TGFBR1/TGFBR2/125426866 [TGFBR2].
  TGFBR1/TGFBR2/125426866 [TGFBR2] activates SMAD2/125424670 [SMAD3].
  SMAD2/125424670 [SMAD3] induces expression of CDKN2B/125437260 [CDKN2B].
  CDKN2B/125437260 [CDKN2B] inhibits the complex of CDK6 + CCND1/CCND2/CCND3.
  The complex of CDK6 + CCND1/CCND2/CCND3 inhibits RB1/RBL1/RBL2 by phosphorylation.
  RB1/RBL1/RBL2 inhibits E2F1 group (E2F1, E2F2, E2F3, E2F5, E2F4).
  E2F1 group induces expression of MYBL2 and FOXM1.
  MYBL2 binds LIN9 group (LIN9, LIN52, LIN54, RBBP4).
  FOXM1 binds LIN9 group.
  CDK6 binds CCND1/CCND2/CCND3.
  PIK3CB group (PIK3CB, PIK3CA, PIK3CD, PIK3R3, PIK3R1, 125444496 [PIK3CA_B_D], 125432754 [PIK3R1_2_3]) indirectly inhibits FOXO1/FOXO3.
  FOXO1/FOXO3 binds SMAD2/125424670 [SMAD3].
  SIRT1 inhibits FOXO3.
  FOXO3 induces expression of CDKN1A/125443880 [CDKN1A].
  CDKN1A/125443880 [CDKN1A] inhibits the complex of CDK2 + CCNA1/CCNA2, the complex of CDK2 + CCNE2/CCNE1 and the complex of CDK6 + CCND1/CCND2/CCND3.
  The complex of CDK6 + CCND1/CCND2/CCND3 inhibits RB1/RBL1/RBL2 by phosphorylation.
  The complex of CDK2 + CCNE2/CCNE1 inhibits RB1/RBL1/RBL2 by phosphorylation.
  The complex of CDK2 + CCNA1/CCNA2 activates MYBL2 by phosphorylation.
  PTEN inhibits Phosphatidylinositol-3,4,5-trisphosphate.
  Phosphatidylinositol-3,4,5-trisphosphate activates AKT3/AKT1.
  AKT3/AKT1 inhibits FOXO3 and TSC1/TSC2 by phosphorylation.
  TSC1/TSC2 inhibits RHEB.
  RHEB activates MTOR.
  The complex of SMAD2/125424670 [SMAD3] + FOXO1/FOXO3 induces expression of CDKN1A/125443880 [CDKN1A].
  CDKN1A/125443880 [CDKN1A] inhibits the complex of CDK2 + CCNE2/CCNE1.
  The complex of CDK2 + CCNE2/CCNE1 inhibits RB1/RBL1/RBL2 by phosphorylation.
  CDK2 binds CCNE2/CCNE1.
  KRAS group (KRAS, NRAS, RRAS2, RRAS, MRAS, HRAS, 125444900 [KRAS]) activates PIK3CB group, RASSF5 and RAF1.
  KRAS group activates Hydroxyl radical/Hydrogen peroxide.
  PIK3CB group activates Phosphatidylinositol-3,4,5-trisphosphate.
  RASSF5 activates HIPK3 group (HIPK3, HIPK4, HIPK1, HIPK2) and PPP1CA/PPP1CB/PPP1CC.
  PPP1CA/PPP1CB/PPP1CC activates RB1/RBL1/RBL2 by dephosphorylation.
  RAF1 activates MAP2K2 by phosphorylation.
  MAP2K2 activates MAPK3 by phosphorylation.
  MAPK3 activates ETS1 and MAPK14/MAPK13/MAPK11 by phosphorylation.
  Hydroxyl radical/Hydrogen peroxide activates MAP2K3/MAP2K6.
  MAP2K3/MAP2K6 activates MAPK14/MAPK13/MAPK11 by phosphorylation.
  The complex of RASSF5 + FBXW11/BTRC inhibits MDM2.
  The complex of MRE11 + RAD50 + NBN binds RAD50.
  The complex of MRE11 + RAD50 + NBN activates ATM by phosphorylation.
  ATM inhibits SQSTM1.
  ATM activates CHEK2 by phosphorylation.
  SQSTM1 inhibits GATA4.
  GATA4 induces expression of TRAF3IP2.
  TRAF3IP2 indirectly activates NFKB1/RELA.
  The complex of RAD9A/RAD9B + RAD1 + HUS1 binds RAD1.
  The complex of RAD9A/RAD9B + RAD1 + HUS1 activates ATR by phosphorylation.
  ATR activates CHEK1 by phosphorylation.
  ATR inhibits SQSTM1.
  CHEK1 inhibits CDC25A by phosphorylation.
  CDC25A activates the complex of CDK1 + CCNB1/CCNB2/CCNB3, the complex of CDK2 + CCNE2/CCNE1 and the complex of CDK6 + CCND1/CCND2/CCND3.
  The complex of CDK2 + CCNE2/CCNE1 inhibits RB1/RBL1/RBL2 by phosphorylation.
  The complex of CDK6 + CCND1/CCND2/CCND3 inhibits RB1/RBL1/RBL2 by phosphorylation.
  GADD45B/GADD45A/GADD45G inhibits the complex of CDK1 + CCNB1/CCNB2/CCNB3.
  CDK2 binds CCNA1/CCNA2.
  CDK1 binds CCNB1/CCNB2/CCNB3.
  Sirolimus inhibits MTOR.
  MTOR inhibits EIF4EBP1 by phosphorylation.
  MAPKAPK2 inhibits ZFP36L2/ZFP36L1 by phosphorylation.
  Calcium cation activates CALM2 group (CALM2, CALM1, CALML6, 125435432 [CALM], 125435433 [CALM], 125441638 [CALM], 125445828 [CALM]) and CAPN11/CAPN1/125436868 [CAPN2].
  CALM2 group activates PPP3CA/PPP3CC/PPP3R1.
  PPP3CA/PPP3CC/PPP3R1 activates NFATC1 group (NFATC1, NFATC2, NFATC3, NFATC4) by dephosphorylation.
  SLC25A6 group (SLC25A6, SLC25A31, SLC25A4, SLC25A5) binds the complex of SLC25A6 group + VDAC1/VDAC2/VDAC3 + PPID.

## Genes
  PIK3CB (125437957): phosphatidylinositol 4,5-bisphosphate 3-kinase catalytic subunit beta isoform [K00922; EC 2.7.1.153]
  PIK3CA (125438330): LOW QUALITY PROTEIN: phosphatidylinositol 4,5-bisphosphate 3-kinase catalytic subunit alpha isoform [K00922; EC 2.7.1.153]
  125444496: phosphatidylinositol 4,5-bisphosphate 3-kinase catalytic subunit alpha isoform-like isoform X1 [K00922; EC 2.7.1.153]
  PIK3CD (125445925): LOW QUALITY PROTEIN: phosphatidylinositol 4,5-bisphosphate 3-kinase catalytic subunit delta isoform [K00922; EC 2.7.1.153]
  PTEN (125437559): phosphatidylinositol 3,4,5-trisphosphate 3-phosphatase and dual-specificity protein phosphatase PTEN [K01110; EC 3.1.3.16, 3.1.3.48, 3.1.3.67]
  CAPN11 (125425756): calpain-11 [K01367; EC 3.4.22.52]
  CAPN1 (125443282): calpain-1 catalytic subunit [K01367; EC 3.4.22.52]
  CDK1 (125437804): cyclin-dependent kinase 1 [K02087; EC 2.7.11.22, 2.7.11.23]
  CDK6 (125441084): cyclin-dependent kinase 6 [K02091; EC 2.7.11.22]
  CALM2 (125425089): calmodulin-2 [K02183]
  CALM1 (125426638): calmodulin-1 [K02183]
  125435432: calmodulin-A-like [K02183]
  125435433: calmodulin-like [K02183]
  125441638: calmodulin-alpha isoform X1 [K02183]
  CALML6 (125445790): calmodulin-like protein 6 [K02183]
  125445828: calmodulin-like protein 4 [K02183]
  CDK2 (125429620): cyclin-dependent kinase 2 [K02206; EC 2.7.11.22]
  CHEK1 (125442177): serine/threonine-protein kinase Chk1 [K02216; EC 2.7.11.1]
  NFKB1 (125439890): nuclear factor NF-kappa-B p105 subunit [K02580]
  125432754: phosphatidylinositol 3-kinase regulatory subunit beta-like [K02649]
  PIK3R3 (125433242): phosphatidylinositol 3-kinase regulatory subunit gamma [K02649]
  PIK3R1 (125436164): phosphatidylinositol 3-kinase regulatory subunit alpha isoform X1 [K02649]
  ETS1 (125441810): C-ets-1 [K02678]
  RAD1 (125436018): cell cycle checkpoint protein RAD1 isoform X1 [K02830; EC 3.1.11.2]
  HRAS (125426937): GTPase HRas [K02833]
  FBXW11 (125434532): F-box\/WD repeat-containing protein 11 isoform X1 [K03362]
  BTRC (125437611): F-box\/WD repeat-containing protein 1A isoform X1 [K03362]
  125436868: calpain-2 catalytic subunit [K03853; EC 3.4.22.53]
  SERPINE1 (125445189): plasminogen activator inhibitor 1 [K03982]
  PPP3CA (125440390): protein phosphatase 3 catalytic subunit alpha isoform X1 [K04348; EC 3.1.3.16]
  PPP3CC (125442303): serine/threonine-protein phosphatase 2B catalytic subunit gamma isoform isoform X1 [K04348; EC 3.1.3.16]
  RAF1 (125429531): RAF proto-oncogene serine/threonine-protein kinase isoform X1 [K04366; EC 2.7.11.1]
  MAP2K2 (125432678): dual specificity mitogen-activated protein kinase kinase 2 [K04369; EC 2.7.12.2]
  MAPK3 (125444669): mitogen-activated protein kinase 3 [K04371; EC 2.7.11.24]
  MYC (125439325): myc proto-oncogene protein [K04377]
  125426866: TGF-beta receptor type-2-like isoform X1 [K04388; EC 2.7.11.30]
  TGFBR2 (125440929): TGF-beta receptor type-2 [K04388; EC 2.7.11.30]
  GADD45B (125433915): growth arrest and DNA damage-inducible protein GADD45 beta [K04402]
  GADD45A (125433971): growth arrest and DNA damage-inducible protein GADD45 alpha isoform X1 [K04402]
  GADD45G (125437282): growth arrest and DNA damage-inducible protein GADD45 gamma isoform X1 [K04402]
  MAP2K3 (125431737): dual specificity mitogen-activated protein kinase kinase 3 isoform X1 [K04432; EC 2.7.12.2]
  MAP2K6 (125428190): dual specificity mitogen-activated protein kinase kinase 6 [K04433; EC 2.7.12.2]
  MAPK14 (125433598): mitogen-activated protein kinase 14 isoform X1 [K04441; EC 2.7.11.24]
  MAPK13 (125433664): mitogen-activated protein kinase 13 isoform X1 [K04441; EC 2.7.11.24]
  MAPK11 (125434206): mitogen-activated protein kinase 11 isoform X1 [K04441; EC 2.7.11.24]
  MAPKAPK2 (125433172): MAP kinase-activated protein kinase 2 [K04443; EC 2.7.11.1]
  NFATC1 (125439231): nuclear factor of activated T-cells, cytoplasmic 1 [K04446]
  AKT3 (125426629): RAC-gamma serine/threonine-protein kinase [K04456; EC 2.7.11.1]
  AKT1 (125426854): RAC-alpha serine/threonine-protein kinase [K04456; EC 2.7.11.1]
  SMAD2 (125436221): mothers against decapentaplegic homolog 2 [K04500]
  CCND1 (125426154): G1/S-specific cyclin-D1 [K04503]
  TGFBR1 (125440880): TGF-beta receptor type-1 [K04674; EC 2.7.11.30]
  RBL1 (125432828): retinoblastoma-like protein 1 [K04681]
  E2F5 (125440919): transcription factor E2F4/5 [K04682]
  E2F4 (125443463): transcription factor E2F4/5 [K04682]
  125437260: cyclin-dependent kinase inhibitor 2B [K04685]
  CDKN2B (125437261): cyclin-dependent kinase inhibitor 2B [K04685]
  ATM (125431170): serine-protein kinase ATM [K04728; EC 2.7.11.1]
  RELA (125443366): transcription factor p65 [K04735]
  CACNA1D (125429860): voltage-dependent L-type calcium channel subunit alpha-1D isoform X1 [K04851]
  ITPR1 (125428321): inositol 1,4,5-trisphosphate receptor type 1 isoform X1 [K04958]
  ITPR2 (125434869): LOW QUALITY PROTEIN: inositol 1,4,5-trisphosphate receptor type 2 [K04959]
  ITPR3 (125433368): LOW QUALITY PROTEIN: inositol 1,4,5-trisphosphate receptor type 3 [K04960]
  TRPV4 (125442515): transient receptor potential cation channel subfamily V member 4 [K04973]
  TRPM7 (125424531): LOW QUALITY PROTEIN: transient receptor potential cation channel subfamily M member 7 [K04982; EC 2.7.11.1]
  IL6 (125440811): interleukin-6 [K05405]
  VDAC1 (125428464): voltage-dependent anion channel protein 1 [K05862]
  SLC25A6 (125430490): ADP/ATP translocase 3 [K05863]
  SLC25A31 (125439623): ADP/ATP translocase 4 [K05863]
  SLC25A4 (125440291): ADP/ATP translocase 1 [K05863]
  SLC25A5 (125442429): ADP/ATP translocase 2 [K05863]
  PPID (125439833): peptidyl-prolyl cis-trans isomerase D isoform X1 [K05864; EC 5.2.1.8]
  CCNB1 (125437215): G2\/mitotic-specific cyclin-B1 [K05868]
  PPP3R1 (125435456): serine/threonine-protein phosphatase 2B regulatory subunit [K06268]
  PPP1CA (125425980): serine/threonine-protein phosphatase PP1-alpha catalytic subunit [K06269; EC 3.1.3.16]
  PPP1CB (125441803): serine/threonine-protein phosphatase PP1-beta catalytic subunit isoform X1 [K06269; EC 3.1.3.16]
  PPP1CC (125442686): serine/threonine-protein phosphatase PP1-gamma catalytic subunit [K06269; EC 3.1.3.16]
  RB1 (125435959): retinoblastoma-associated protein [K06618]
  E2F3 (125439351): transcription factor E2F3 [K06620]
  CDKN1A (125432942): cyclin-dependent kinase inhibitor 1A [K06625]
  125443880: cyclin-dependent kinase inhibitor 1A [K06625]
  CCNE2 (125439024): G1\/S-specific cyclin-E2 isoform X1 [K06626]
  CCNE1 (125443626): G1\/S-specific cyclin-E1 [K06626]
  CCNA1 (125431594): cyclin-A1 isoform X1 [K06627]
  CCNA2 (125439892): cyclin-A2 [K06627]
  ATR (125438478): serine/threonine-protein kinase ATR [K06640; EC 2.7.11.1]
  CHEK2 (125442669): serine/threonine-protein kinase Chk2 isoform X1 [K06641; EC 2.7.11.1]
  MDM2 (125434825): E3 ubiquitin-protein ligase Mdm2 isoform X1 [K06643; EC 2.3.2.27]
  CDC25A (125440879): M-phase inducer phosphatase 1 [K06645; EC 3.1.3.48]
  FOXO1 (125434363): forkhead box protein O1 [K07201]
  MTOR (125445584): LOW QUALITY PROTEIN: serine/threonine-protein kinase mTOR [K07203; EC 2.7.11.1]
  EIF4EBP1 (125442096): eukaryotic translation initiation factor 4E-binding protein 1 [K07205]
  TSC1 (125441757): LOW QUALITY PROTEIN: hamartin [K07206]
  TSC2 (125431771): tuberin isoform X1 [K07207]
  RHEB (125440912): GTP-binding protein Rheb [K07208]
  KRAS (125434327): GTPase KRas isoform X1 [K07827]
  125444900: GTPase HRas-like [K07827]
  NRAS (125433511): GTPase NRas [K07828]
  RRAS2 (125426806): Ras-related protein R-Ras2 [K07830]
  RRAS (125445197): Ras-related protein R-Ras2 [K07830]
  MRAS (125426923): Ras-related protein M-Ras [K07831]
  RASSF5 (125432548): Ras association domain-containing protein 5 [K08015]
  HIPK3 (125425904): homeodomain-interacting protein kinase 3 [K08826; EC 2.7.11.1]
  HIPK4 (125430727): homeodomain-interacting protein kinase 4 [K08826; EC 2.7.11.1]
  HIPK1 (125432584): homeodomain-interacting protein kinase 1 isoform X1 [K08826; EC 2.7.11.1]
  HIPK2 (125434340): homeodomain-interacting protein kinase 2 isoform X1 [K08826; EC 2.7.11.1]
  GATA4 (125438557): GATA-binding protein 4 [K09183]
  E2F2 (125435267): transcription factor E2F2 [K09389]
  FOXM1 (125439683): forkhead box protein M [K09406]
  FOXO3 (125430866): forkhead box protein O3 [K09408]
  125439758: growth-regulated alpha protein-like [K10030]
  125440532: interleukin-8-like [K10030]
  125444026: C-X-C motif chemokine 3-like [K10030]
  IGFBP3 (125441337): insulin-like growth factor-binding protein 3 [K10138]
  CCND2 (125443877): G1/S-specific cyclin-D2 isoform X1 [K10151]
  CCND3 (125433053): G1/S-specific cyclin-D3 isoform X1 [K10152]
  RBBP4 (125435018): histone-binding protein RBBP4 isoform X1 [K10752]
  MRE11 (125431446): double-strand break repair protein MRE11 [K10865]
  RAD50 (125428392): DNA repair protein RAD50 [K10866; EC 3.6.-.-]
  NBN (125438890): nibrin isoform X1 [K10867]
  HUS1 (125441309): HUS1 checkpoint protein [K10903]
  RAD9A (125425979): cell cycle checkpoint control protein RAD9A [K10994; EC 3.1.11.2]
  RAD9B (125442826): cell cycle checkpoint control protein RAD9B [K10995]
  SIRT1 (125438198): NAD-dependent protein deacetylase sirtuin-1 [K11411; EC 2.3.1.286]
  TGFB1 (125434165): transforming growth factor beta-1 [K13375]
  TGFB2 (125432433): transforming growth factor beta-2 [K13376]
  125436846: transforming growth factor beta-2 [K13376]
  TGFB3 (125427202): transforming growth factor beta-3 [K13377]
  SQSTM1 (125429071): sequestosome 1 [K14381]
  VDAC2 (125436338): voltage-dependent anion channel protein 2 [K15040]
  VDAC3 (125441476): voltage-dependent anion channel protein 3 [K15041]
  RBL2 (125443416): retinoblastoma-like protein 2 [K16332]
  NFATC2 (125433089): nuclear factor of activated T-cells, cytoplasmic 2 [K17332]
  NFATC3 (125443483): nuclear factor of activated T-cells, cytoplasmic 3 [K17333]
  NFATC4 (125445092): nuclear factor of activated T-cells, cytoplasmic 4 [K17334]
  E2F1 (125433689): transcription factor E2F1 [K17454]
  ZFP36L2 (125425423): butyrate response factor [K18753]
  ZFP36L1 (125426919): butyrate response factor [K18753]
  MCU (125438035): calcium uniporter protein, mitochondrial isoform X1 [K20858]
  TRAF3IP2 (125437763): adaptor protein CIKS [K21124]
  MYBL2 (125433588): myb-related protein B [K21769]
  CCNB2 (125424465): G2\/mitotic-specific cyclin-B2 [K21770]
  CCNB3 (125442355): G2\/mitotic-specific cyclin-B3 isoform X1 [K21771]
  LIN9 (125438795): protein lin-9 [K21773]
  LIN52 (125426520): protein lin-52 [K21775]
  LIN54 (125439877): protein lin-54 [K21776]
  125424670: mothers against decapentaplegic homolog 3 [K23605]
